L-tryptophan biosynthesis in Neptunicella marina

Class: Amino-acid biosynthesis. Proteins placed by automatic annotation (unreviewed entries).

Sub-pathway: L-tryptophan from chorismate
Step 1 of 5: anthranilate synthase (EC 4.1.3.27). Genes: H8B19_02190 (A0A8J6IP65)
  chorismate + L-glutamine = anthranilate + pyruvate + L-glutamate + H(+) [RHEA:21732]
Step 2 of 5: anthranilate phosphoribosyltransferase (EC 2.4.2.18). Genes: trpD (H8B19_02200, A0A8J6ISA8)
  N-(5-phospho-beta-D-ribosyl)anthranilate + diphosphate = 5-phospho-alpha-D-ribose 1-diphosphate + anthranilate [RHEA:11768]
Step 4 of 5: indole-3-glycerol-phosphate synthase (EC 4.1.1.48); phosphoribosylanthranilate isomerase (EC 5.3.1.24). Genes: trpCF (H8B19_02205, A0A8J6IQF0)
  1-(2-carboxyphenylamino)-1-deoxy-D-ribulose 5-phosphate + H(+) = (1S,2R)-1-C-(indol-3-yl)glycerol 3-phosphate + CO2 + H2O [RHEA:23476]
  N-(5-phospho-beta-D-ribosyl)anthranilate = 1-(2-carboxyphenylamino)-1-deoxy-D-ribulose 5-phosphate [RHEA:21540]
Step 5 of 5: tryptophan synthase (EC 4.2.1.20). Genes: trpB (H8B19_02210, A0A8J6LXA3), trpA (H8B19_02215, A0A8J6M2R3)
  (1S,2R)-1-C-(indol-3-yl)glycerol 3-phosphate + L-serine = D-glyceraldehyde 3-phosphate + L-tryptophan + H2O [RHEA:10532]
